Chromatin organisation > nucleosome remodeling > SWR1 chromatin remodeling complex > SWR1/NuA4-complexes shared module > recruitment factor component SWC4
Magnolia biondii, MapMan bin assignment (PLAZA 5.0)

Identifier: 12.4.4.7.3
Parent bin: Chromatin organisation > nucleosome remodeling > SWR1 chromatin remodeling complex > SWR1/NuA4-complexes shared module

Genes assigned to this bin (1):
- MBI19_g36749_MAGBIO
